L2_c (haecon-GEM): ROS detoxification
Organism: Haemonchus contortus
3 reactions and 3 genes.

reaction | equation | compartment | EC | gene rule | PMID
hydrogen-peroxide:hydrogen-peroxide oxidoreductase | 2 H2O2 => 2 H2O + O2 | cytosol | 1.11.1.6 | V3C99_013368 or V3C99_013370 or V3C99_013371 | -
bilirubin-glucuronoside:bilirubin-glucuronoside D-glucuronosyltransferase | bilirubin + bilirubin-bisglucuronoside => 2 bilirubin-monoglucuronoside | endoplasmic reticulum | 2.4.1.95 | - | -
MAR03960 | 2 H+ + 2 O2- => H2O2 + O2 | cytosol | - | - | -

Genes: V3C99_013368, V3C99_013370, V3C99_013371